Drug metabolism - cytochrome P450 - Limulus polyphemus (Atlantic horseshoe crab)
KEGG pathway lpol00982
Organism: Limulus polyphemus (Atlantic horseshoe crab) (Eukaryotes > Animals > other Arthropods > Chelicerates)
Projected from a reference pathway through KEGG orthologs, so not all of it need apply to this organism.
Class: Metabolism > Xenobiotics biodegradation and metabolism

Reactions:
Tamoxifen (INN) => Tamoxifen N-oxide. Tamoxifen + Oxygen + NADPH + H+ <=> Tamoxifen N-oxide + NADP+ + H2O (R08266, EC 1.14.13.8). Catalysed by dimethylaniline monooxygenase (N-oxide forming) / hypotaurine monooxygenase: 106458778, 106474295, 106475786, 111085624.
Aldophosphamide => 4-Glutathionyl cyclophosphamide. Aldophosphamide + Glutathione <=> 4-Glutathionyl cyclophosphamide + H2O (R08280, EC 2.5.1.18). Catalysed by glutathione S-transferase: 106457591, 106458022, 106462306, 106462310, 106464115, 106465106, 106468488, 106468951, 106468984, 106470000, 106470299, 106470701, 106473357, 106474235, 106474236, 106474464, 106478072; glutathione S-transferase kappa 1: 106463766.
Aldophosphamide => Alcophosphamide. Aldophosphamide + NADH + H+ <=> Alcophosphamide + NAD+ (R08281, EC 1.1.1.1). Catalysed by S-(hydroxymethyl)glutathione dehydrogenase / alcohol dehydrogenase: Fdh (106459688), 106460142, 106463362, 106464329.
Aldophosphamide => Carboxyphosphamide. Aldophosphamide + NAD+ + H2O <=> Carboxyphosphamide + NADH + H+ (R08282, EC 1.2.1.5). Catalysed by aldehyde dehydrogenase (NAD(P)+): 106464028, 106466772.
Aldophosphamide => Carboxyphosphamide. Aldophosphamide + NADP+ + H2O <=> Carboxyphosphamide + NADPH + H+ (R08283, EC 1.2.1.5). Catalysed by aldehyde dehydrogenase (NAD(P)+): 106464028, 106466772.
2-Phenyl-1,3-propanediol monocarbamate => 3-Carbamoyl-2-phenylpropionaldehyde. 2-Phenyl-1,3-propanediol monocarbamate + NAD+ <=> 3-Carbamoyl-2-phenylpropionaldehyde + NADH + H+ (R08306, EC 1.1.1.1). Catalysed by S-(hydroxymethyl)glutathione dehydrogenase / alcohol dehydrogenase: Fdh, 106460142, 106463362, 106464329.
3-Carbamoyl-2-phenylpropionaldehyde => 3-Carbamoyl-2-phenylpropionic acid. 3-Carbamoyl-2-phenylpropionaldehyde + NAD+ + H2O <=> 3-Carbamoyl-2-phenylpropionic acid + NADH + H+ (R08307, EC 1.2.1.5). Catalysed by aldehyde dehydrogenase (NAD(P)+): 106464028, 106466772.
4-Hydroxy-5-phenyltetrahydro-1,3-oxazin-2-one => 5-Phenyl-1,3-oxazinane-2,4-dione. 4-Hydroxy-5-phenyltetrahydro-1,3-oxazin-2-one + NAD+ <=> 5-Phenyl-1,3-oxazinane-2,4-dione + NADH + H+ (R08310, EC 1.1.1.1). Catalysed by S-(hydroxymethyl)glutathione dehydrogenase / alcohol dehydrogenase: Fdh, 106460142, 106463362, 106464329.
Didemethylcitalopram => Citalopram aldehyde. Didemethylcitalopram + H2O + Oxygen <=> Citalopram aldehyde + Ammonia + Hydrogen peroxide (R08348, EC 1.4.3.4). Catalysed by monoamine oxidase: 106461291, 106467192, 106469830.
Demethylcitalopram => Citalopram aldehyde. Demethylcitalopram + Oxygen + H2O <=> Citalopram aldehyde + Methylamine + Hydrogen peroxide (R08347, EC 1.4.3.4). Catalysed by monoamine oxidase: 106461291, 106467192, 106469830.
Citalopram (USP/INN) => Citalopram aldehyde. Citalopram + Oxygen + H2O <=> Citalopram aldehyde + Dimethylamine + Hydrogen peroxide (R08346, EC 1.4.3.4). Catalysed by monoamine oxidase: 106461291, 106467192, 106469830.
